# Protein homeostasis > ubiquitin-proteasome system > ubiquitin-fold protein conjugation > Cullin-based ubiquitylation complexes > CUL4-DDB1 E3 ubiquitin ligase complexes > COP10-DET1 module

Organism: Lotus japonicus
Source: MapMan bin assignment (PLAZA 5.0)

Protein homeostasis > ubiquitin-proteasome system > ubiquitin-fold protein conjugation > Cullin-based ubiquitylation complexes > CUL4-DDB1 E3 ubiquitin ligase complexes > COP10-DET1 module > E2 conjugating enzyme variant component COP10 (1):
Lj4g0005387

Protein homeostasis > ubiquitin-proteasome system > ubiquitin-fold protein conjugation > Cullin-based ubiquitylation complexes > CUL4-DDB1 E3 ubiquitin ligase complexes > COP10-DET1 module > regulator component DET1 (1):
- LjContig00222g0014398

Identifier: 19.2.2.8.3.3
Parent bin: Protein homeostasis > ubiquitin-proteasome system > ubiquitin-fold protein conjugation > Cullin-based ubiquitylation complexes > CUL4-DDB1 E3 ubiquitin ligase complexes
Child terms with annotated genes: Protein homeostasis > ubiquitin-proteasome system > ubiquitin-fold protein conjugation > Cullin-based ubiquitylation complexes > CUL4-DDB1 E3 ubiquitin ligase complexes > COP10-DET1 module > E2 conjugating enzyme variant component COP10 (1); Protein homeostasis > ubiquitin-proteasome system > ubiquitin-fold protein conjugation > Cullin-based ubiquitylation complexes > CUL4-DDB1 E3 ubiquitin ligase complexes > COP10-DET1 module > regulator component DET1 (1)
